L-tryptophan degradation via kynurenine pathway in Phialophora macrospora

Class: Amino-acid degradation. Proteins placed by automatic annotation (unreviewed entries).

Sub-pathway: L-kynurenine from L-tryptophan
Step 2 of 2: arylformamidase (EC 3.5.1.9). Genes: PV04_07907 (A0A0D2FCD8)
  N-formyl-L-kynurenine + H2O = L-kynurenine + formate + H(+) [RHEA:13009]
